Gng5
Organism: Rattus norvegicus (translated from human by orthology)
Identifier: P63219
Protein name: Guanine nucleotide-binding protein G(I)/G(S)/G(O) subunit gamma-5

Regulation collected from pathway and interaction resources:
1. A0A0G2JSI8 regulates transcription of Gng5 [HTRIdb; PMID 20610535]
2. Binding partners, no direction known: A6I1C1 [HINT, HPRD; PMID 33961781, 8636150]; Gnb1 [HINT, HPRD, IntAct, Lit-BM-17; PMID 12782285, 33961781, 35271311, 8636150, 25416956, 19168127]; Gnb2 [HINT, HPRD, Lit-BM-17; PMID 33961781, 8636150, 19168127, 19376773]; Gnb3 [HINT, HPRD, Lit-BM-17; PMID 22940628, 33961781, 8636150, 19168127]; Gnb4 [HINT, HPRD, Lit-BM-17; PMID 12782285, 33961781, 8636150]